Organism: Candidatus Annandia adelgestsuga. Proteins placed by automatic annotation (unreviewed entries).

Other members. Genes: mtnN (C3B56_00003, A0A3Q9CLP5)

Pathway: L-methionine biosynthesis via salvage pathway (amino-acid biosynthesis) in Candidatus Annandia adelgestsuga.
